Pathway: beta-Alanine metabolism - Clostridium carboxidivorans
KEGG pathway cck00410
Organism: Clostridium carboxidivorans (Prokaryotes > Bacteria > Clostridia > Clostridium)
Derived from the reference map by orthology, which does not show that the pathway is active here.
Class: Metabolism > Metabolism of other amino acids

## Pyrimidine degradation, uracil => beta-alanine, thymine => 3-aminoisobutanoate (module M00046, complete in this genome)
1. Uracil <=> 5,6-Dihydrouracil. 5,6-Dihydrouracil + NAD+ <=> Uracil + NADH + H+ (R00977, EC 1.3.1.1). Catalysed by dihydropyrimidine dehydrogenase (NAD+) subunit PreT: Ccar_12825, Ccar_23790; dihydropyrimidine dehydrogenase (NAD+) subunit PreA: Ccar_12820, Ccar_23795.
2. 5,6-Dihydrouracil <=> 3-Ureidopropionate. 5,6-Dihydrouracil + H2O <=> 3-Ureidopropionate (R02269, EC 3.5.2.2). Catalysed by dihydropyrimidinase: Ccar_12810, Ccar_23745.
3. 3-Ureidopropionate <=> beta-Alanine. 3-Ureidopropionate + H2O <=> beta-Alanine + CO2 + Ammonia (R00905, EC 3.5.1.6). Catalysed by beta-ureidopropionase / N-carbamoyl-L-amino-acid hydrolase: Ccar_12805, Ccar_23755.
4. New starting compound: Thymine => (R)-5,6-Dihydrothymine. (R)-5,6-Dihydrothymine + NAD+ <=> Thymine + NADH + H+ (R11026, EC 1.3.1.1). Catalysed by dihydropyrimidine dehydrogenase (NAD+) subunit PreT: Ccar_12825, Ccar_23790; dihydropyrimidine dehydrogenase (NAD+) subunit PreA: Ccar_12820, Ccar_23795.
5. (R)-5,6-Dihydrothymine => (R)-3-Ureidoisobutyrate. (R)-5,6-Dihydrothymine + H2O <=> (R)-3-Ureidoisobutyrate (R03055, EC 3.5.2.2). Catalysed by dihydropyrimidinase: Ccar_12810, Ccar_23745.
6. (R)-3-Ureidoisobutyrate => (R)-3-Amino-2-methylpropanoate. (R)-3-Ureidoisobutyrate + H2O <=> (R)-3-Amino-2-methylpropanoate + CO2 + Ammonia (R04666, EC 3.5.1.6). Catalysed by beta-ureidopropionase / N-carbamoyl-L-amino-acid hydrolase: Ccar_12805, Ccar_23755.

## Further reactions
Propanoyl-CoA <=> Propenoyl-CoA. Electron-transferring flavoprotein + Propanoyl-CoA <=> Reduced electron-transferring flavoprotein + Propenoyl-CoA (R04432, EC 1.3.8.1). Catalysed by butyryl-CoA dehydrogenase: Ccar_01420, Ccar_06935, Ccar_22795.
beta-Alanine <=> 3-Oxopropanoate. beta-Alanine + 2-Oxoglutarate <=> 3-Oxopropanoate + L-Glutamate (R00908, EC 2.6.1.19). Catalysed by 4-aminobutyrate aminotransferase: Ccar_09855.

## Modules complete in this genome
Pyrimidine degradation, uracil => beta-alanine, thymine => 3-aminoisobutanoate (M00046)
